Taurine biosynthesis in Cepphus grylle

Class: Organosulfur biosynthesis. Proteins placed by automatic annotation (unreviewed entries).

Sub-pathway: hypotaurine from L-cysteine
Step 1 of 2: cysteine dioxygenase (EC 1.13.11.20). Genes: Cdo1 (CEPGRY_R04516, A0A7L3S948)
  L-cysteine + O2 = 3-sulfino-L-alanine + H(+) [RHEA:20441]
